ecYeastGEM (ecModels, model): Phosphatidylinositol signaling system (part 1 of 4)
Organism: Saccharomyces cerevisiae S288C
400 reactions and 22 genes.

- 4-diphospho-1D-myo-inositol pentakisphosphate + ATP + H+ + 0.0092593 prot_Q12494 -> 4,5-bis(diphospho)-1D-myo-inositol tetrakisphosphate + ADP in the cytoplasm. 4PP-IP5 pyrophosphorylation to 4,5-PP2-IP4 (No1), encoded by KCS1 [YDR017C].
- ATP + myo-inositol hexakisphosphate + 0.0092593 prot_Q12494 -> 5-diphospho-1D-myo-inositol pentakisphosphate + ADP in the cytoplasm. 5-diphosphoinositol-1,2,3,4,6-pentakisphosphate synthase (No1), encoded by KCS1 [YDR017C].
- 6-diphospho-1D-myo-inositol pentakisphosphate + ATP + H+ + 0.0092593 prot_Q12494 -> 5,6-bis(diphospho)-1D-myo-inositol tetrakisphosphate + ADP in the cytoplasm. 6PP-IP5 pyrophosphorylation to 5,6-PP2-IP4 (No1), encoded by KCS1 [YDR017C].
- ATP + 2 H+ + myo-inositol 1,3,4,5,6-pentakisphosphate + 2 phosphate + 0.0092593 prot_Q12494 -> 5,6-bis(diphospho)-1D-myo-inositol tetrakisphosphate + ADP + 2 H2O in the cytoplasm. diphosphoinositol-1,3,4,6-tetrakisphosphate synthase (No1), encoded by KCS1 [YDR017C].
- 1D-myo-inositol 1-phosphate + H2O -> pmet_r_0757 in the cytoplasm. myo-inositol 1-phosphatase (arm), encoded by INM2 [YDR287W] or INM1 [YHR046C].
- pmet_r_0757 + 0.0005787 prot_Q05533 -> myo-inositol + phosphate in the cytoplasm. myo-inositol 1-phosphatase (No1), encoded by INM2 [YDR287W].
- pmet_r_0757 + 0.0005787 prot_P38710 -> myo-inositol + phosphate in the cytoplasm. myo-inositol 1-phosphatase (No2), encoded by INM1 [YHR046C].
- H+ [vacuolar membrane] + 1-phosphatidyl-1D-myo-inositol (1-16:0, 2-16:1) [vacuolar membrane] + ATP [vacuolar membrane] + 0.00010028 prot_P42951 [cytoplasm] -> ADP [vacuolar membrane] + 1-phosphatidyl-1D-myo-inositol 4-phosphate (1-16:0, 2-16:1) [vacuolar membrane]. phosphatidylinositol 4-kinase (1-16:0, 2-16:1), vacuolar membrane (No1), encoded by LSB6 [YJL100W].
- H+ [vacuolar membrane] + ATP [vacuolar membrane] + 1-phosphatidyl-1D-myo-inositol (1-16:1, 2-16:1) [vacuolar membrane] + 0.00010028 prot_P42951 [cytoplasm] -> ADP [vacuolar membrane] + 1-phosphatidyl-1D-myo-inositol 4-phosphate (1-16:1, 2-16:1) [vacuolar membrane]. phosphatidylinositol 4-kinase (1-16:1, 2-16:1), vacuolar membrane (No1), encoded by LSB6 [YJL100W].
- H+ [vacuolar membrane] + ATP [vacuolar membrane] + 1-phosphatidyl-1D-myo-inositol (1-18:0, 2-16:1) [vacuolar membrane] + 0.00010028 prot_P42951 [cytoplasm] -> ADP [vacuolar membrane] + 1-phosphatidyl-1D-myo-inositol 4-phosphate (1-18:0, 2-16:1) [vacuolar membrane]. phosphatidylinositol 4-kinase (1-18:0, 2-16:1), vacuolar membrane (No1), encoded by LSB6 [YJL100W].
- H+ [vacuolar membrane] + ATP [vacuolar membrane] + 1-phosphatidyl-1D-myo-inositol (1-18:1, 2-16:1) [vacuolar membrane] + 0.00010028 prot_P42951 [cytoplasm] -> ADP [vacuolar membrane] + 1-phosphatidyl-1D-myo-inositol 4-phosphate (1-18:1, 2-16:1) [vacuolar membrane]. phosphatidylinositol 4-kinase (1-18:1, 2-16:1), vacuolar membrane (No1), encoded by LSB6 [YJL100W].
- H+ [vacuolar membrane] + ATP [vacuolar membrane] + 1-phosphatidyl-1D-myo-inositol (1-16:0, 2-18:1) [vacuolar membrane] + 0.00010028 prot_P42951 [cytoplasm] -> ADP [vacuolar membrane] + 1-phosphatidyl-1D-myo-inositol 4-phosphate (1-16:0, 2-18:1) [vacuolar membrane]. phosphatidylinositol 4-kinase (1-16:0, 2-18:1), vacuolar membrane (No1), encoded by LSB6 [YJL100W].
- H+ [vacuolar membrane] + ATP [vacuolar membrane] + 1-phosphatidyl-1D-myo-inositol (1-16:1, 2-18:1) [vacuolar membrane] + 0.00010028 prot_P42951 [cytoplasm] -> ADP [vacuolar membrane] + 1-phosphatidyl-1D-myo-inositol 4-phosphate (1-16:1, 2-18:1) [vacuolar membrane]. phosphatidylinositol 4-kinase (1-16:1, 2-18:1), vacuolar membrane (No1), encoded by LSB6 [YJL100W].
- H+ [vacuolar membrane] + ATP [vacuolar membrane] + 1-phosphatidyl-1D-myo-inositol (1-18:0, 2-18:1) [vacuolar membrane] + 0.00010028 prot_P42951 [cytoplasm] -> ADP [vacuolar membrane] + 1-phosphatidyl-1D-myo-inositol 4-phosphate (1-18:0, 2-18:1) [vacuolar membrane]. phosphatidylinositol 4-kinase (1-18:0, 2-18:1), vacuolar membrane (No1), encoded by LSB6 [YJL100W].
- H+ [vacuolar membrane] + ATP [vacuolar membrane] + 1-phosphatidyl-1D-myo-inositol (1-18:1, 2-18:1) [vacuolar membrane] + 0.00010028 prot_P42951 [cytoplasm] -> ADP [vacuolar membrane] + 1-phosphatidyl-1D-myo-inositol 4-phosphate (1-18:1, 2-18:1) [vacuolar membrane]. phosphatidylinositol 4-kinase (1-18:1, 2-18:1), vacuolar membrane (No1), encoded by LSB6 [YJL100W].
- ATP [nucleus] + H+ [nucleus] + 1-phosphatidyl-1D-myo-inositol (1-16:0, 2-16:1) [nucleus] + 0.00010028 prot_P39104 [cytoplasm] -> ADP [nucleus] + 1-phosphatidyl-1D-myo-inositol 4-phosphate (1-16:0, 2-16:1) [nucleus]. phosphatidylinositol 4-kinase (1-16:0, 2-16:1), nucleus (No1), encoded by PIK1 [YNL267W].
- ATP [nucleus] + H+ [nucleus] + 1-phosphatidyl-1D-myo-inositol 4-phosphate (1-16:0, 2-16:1) [nucleus] + 0.00015525 prot_P38994 [cytoplasm] -> ADP [nucleus] + 1-phosphatidyl-1D-myo-inositol 4,5-bisphosphate (1-16:0, 2-16:1) [nucleus]. PI 4-P 5-kinase (1-16:0, 2-16:1), nucleus (No1), encoded by MSS4 [YDR208W].
- H2O [nucleus] + 1-phosphatidyl-1D-myo-inositol 4,5-bisphosphate (1-16:0, 2-16:1) [nucleus] + 3.2023e-07 prot_P32383 [cytoplasm] -> 1D-myo-inositol 1,4,5-trisphosphate [nucleus] + 6 H+ [nucleus] + diglyceride (1-16:0, 2-16:1) [nucleus]. PI 4,5-P2 phospholipase C (1-16:0, 2-16:1), nucleus (No1), encoded by PLC1 [YPL268W].
- 1D-myo-inositol 1,4,5-trisphosphate [nucleus] + ATP [nucleus] + 2.3125e-05 prot_P07250 [cytoplasm] -> 1D-myo-inositol 1,4,5,6-tetrakisphosphate [nucleus] + ADP [nucleus] + H+ [nucleus]. inositol-1,4,5-triphosphate 6-kinase, nucleus (No1), encoded by ARG82 [YDR173C].
- 1D-myo-inositol 1,4,5,6-tetrakisphosphate [nucleus] + ATP [nucleus] + 2.3125e-05 prot_P07250 [cytoplasm] -> ADP [nucleus] + H+ [nucleus] + myo-inositol 1,3,4,5,6-pentakisphosphate [nucleus]. inositol-1,4,5,6- tetrakisphosphate 3-kinase, nucleus (No1), encoded by ARG82 [YDR173C].
- ATP [nucleus] + myo-inositol 1,3,4,5,6-pentakisphosphate [nucleus] + 0.00037844 prot_Q06667 [cytoplasm] -> ADP [nucleus] + H+ [nucleus] + myo-inositol hexakisphosphate [nucleus]. inositol-1,3,4,5,6-pentakisphosphate 2-kinase (No1), encoded by IPK1 [YDR315C].
- 1D-myo-inositol 1,4,5-trisphosphate [nucleus] + ATP [nucleus] + 2.3125e-05 prot_P07250 [cytoplasm] -> 1D-myo-inositol 1,3,4,5-tetrakisphosphate [nucleus] + ADP [nucleus] + H+ [nucleus]. inositol-1,4,5-trisphosphate 3-kinase, nucleus (No1), encoded by ARG82 [YDR173C].
- 1D-myo-inositol 1,3,4,5-tetrakisphosphate [nucleus] + ATP [nucleus] + 2.3125e-05 prot_P07250 [cytoplasm] -> ADP [nucleus] + H+ [nucleus] + myo-inositol 1,3,4,5,6-pentakisphosphate [nucleus]. inositol-1,3,4,5-triphosphate 6-kinase, nucleus (No1), encoded by ARG82 [YDR173C].
- ATP [nucleus] + H+ [nucleus] + 1-phosphatidyl-1D-myo-inositol (1-16:1, 2-16:1) [nucleus] + 0.00010028 prot_P39104 [cytoplasm] -> ADP [nucleus] + 1-phosphatidyl-1D-myo-inositol 4-phosphate (1-16:1, 2-16:1) [nucleus]. phosphatidylinositol 4-kinase (1-16:1, 2-16:1), nucleus (No1), encoded by PIK1 [YNL267W].
- ATP [nucleus] + H+ [nucleus] + 1-phosphatidyl-1D-myo-inositol 4-phosphate (1-16:1, 2-16:1) [nucleus] + 0.00015525 prot_P38994 [cytoplasm] -> ADP [nucleus] + 1-phosphatidyl-1D-myo-inositol 4,5-bisphosphate (1-16:1, 2-16:1) [nucleus]. PI 4-P 5-kinase (1-16:1, 2-16:1), nucleus (No1), encoded by MSS4 [YDR208W].
- H2O [nucleus] + 1-phosphatidyl-1D-myo-inositol 4,5-bisphosphate (1-16:1, 2-16:1) [nucleus] + 3.2023e-07 prot_P32383 [cytoplasm] -> 1D-myo-inositol 1,4,5-trisphosphate [nucleus] + 6 H+ [nucleus] + diglyceride (1-16:1, 2-16:1) [nucleus]. PI 4,5-P2 phospholipase C (1-16:1, 2-16:1), nucleus (No1), encoded by PLC1 [YPL268W].
- ATP [nucleus] + H+ [nucleus] + 1-phosphatidyl-1D-myo-inositol (1-18:0, 2-16:1) [nucleus] + 0.00010028 prot_P39104 [cytoplasm] -> ADP [nucleus] + 1-phosphatidyl-1D-myo-inositol 4-phosphate (1-18:0, 2-16:1) [nucleus]. phosphatidylinositol 4-kinase (1-18:0, 2-16:1), nucleus (No1), encoded by PIK1 [YNL267W].
- ATP [nucleus] + H+ [nucleus] + 1-phosphatidyl-1D-myo-inositol 4-phosphate (1-18:0, 2-16:1) [nucleus] + 0.00015525 prot_P38994 [cytoplasm] -> ADP [nucleus] + 1-phosphatidyl-1D-myo-inositol 4,5-bisphosphate (1-18:0, 2-16:1) [nucleus]. PI 4-P 5-kinase (1-18:0, 2-16:1), nucleus (No1), encoded by MSS4 [YDR208W].
- H2O [nucleus] + 1-phosphatidyl-1D-myo-inositol 4,5-bisphosphate (1-18:0, 2-16:1) [nucleus] + 3.2023e-07 prot_P32383 [cytoplasm] -> 1D-myo-inositol 1,4,5-trisphosphate [nucleus] + 6 H+ [nucleus] + diglyceride (1-18:0, 2-16:1) [nucleus]. PI 4,5-P2 phospholipase C (1-18:0, 2-16:1), nucleus (No1), encoded by PLC1 [YPL268W].
- ATP [nucleus] + H+ [nucleus] + 1-phosphatidyl-1D-myo-inositol (1-18:1, 2-16:1) [nucleus] + 0.00010028 prot_P39104 [cytoplasm] -> ADP [nucleus] + 1-phosphatidyl-1D-myo-inositol 4-phosphate (1-18:1, 2-16:1) [nucleus]. phosphatidylinositol 4-kinase (1-18:1, 2-16:1), nucleus (No1), encoded by PIK1 [YNL267W].
- ATP [nucleus] + H+ [nucleus] + 1-phosphatidyl-1D-myo-inositol 4-phosphate (1-18:1, 2-16:1) [nucleus] + 0.00015525 prot_P38994 [cytoplasm] -> ADP [nucleus] + 1-phosphatidyl-1D-myo-inositol 4,5-bisphosphate (1-18:1, 2-16:1) [nucleus]. PI 4-P 5-kinase (1-18:1, 2-16:1), nucleus (No1), encoded by MSS4 [YDR208W].
- H2O [nucleus] + 1-phosphatidyl-1D-myo-inositol 4,5-bisphosphate (1-18:1, 2-16:1) [nucleus] + 3.2023e-07 prot_P32383 [cytoplasm] -> 1D-myo-inositol 1,4,5-trisphosphate [nucleus] + 6 H+ [nucleus] + diglyceride (1-18:1, 2-16:1) [nucleus]. PI 4,5-P2 phospholipase C (1-18:1, 2-16:1), nucleus (No1), encoded by PLC1 [YPL268W].
- ATP [nucleus] + H+ [nucleus] + 1-phosphatidyl-1D-myo-inositol (1-16:0, 2-18:1) [nucleus] + 0.00010028 prot_P39104 [cytoplasm] -> ADP [nucleus] + 1-phosphatidyl-1D-myo-inositol 4-phosphate (1-16:0, 2-18:1) [nucleus]. phosphatidylinositol 4-kinase (1-16:0, 2-18:1), nucleus (No1), encoded by PIK1 [YNL267W].
- ATP [nucleus] + H+ [nucleus] + 1-phosphatidyl-1D-myo-inositol 4-phosphate (1-16:0, 2-18:1) [nucleus] + 0.00015525 prot_P38994 [cytoplasm] -> ADP [nucleus] + 1-phosphatidyl-1D-myo-inositol 4,5-bisphosphate (1-16:0, 2-18:1) [nucleus]. PI 4-P 5-kinase (1-16:0, 2-18:1), nucleus (No1), encoded by MSS4 [YDR208W].
- H2O [nucleus] + 1-phosphatidyl-1D-myo-inositol 4,5-bisphosphate (1-16:0, 2-18:1) [nucleus] + 3.2023e-07 prot_P32383 [cytoplasm] -> 1D-myo-inositol 1,4,5-trisphosphate [nucleus] + 6 H+ [nucleus] + diglyceride (1-16:0, 2-18:1) [nucleus]. PI 4,5-P2 phospholipase C (1-16:0, 2-18:1), nucleus (No1), encoded by PLC1 [YPL268W].
- ATP [nucleus] + H+ [nucleus] + 1-phosphatidyl-1D-myo-inositol (1-16:1, 2-18:1) [nucleus] + 0.00010028 prot_P39104 [cytoplasm] -> ADP [nucleus] + 1-phosphatidyl-1D-myo-inositol 4-phosphate (1-16:1, 2-18:1) [nucleus]. phosphatidylinositol 4-kinase (1-16:1, 2-18:1), nucleus (No1), encoded by PIK1 [YNL267W].
- ATP [nucleus] + H+ [nucleus] + 1-phosphatidyl-1D-myo-inositol 4-phosphate (1-16:1, 2-18:1) [nucleus] + 0.00015525 prot_P38994 [cytoplasm] -> ADP [nucleus] + 1-phosphatidyl-1D-myo-inositol 4,5-bisphosphate (1-16:1, 2-18:1) [nucleus]. PI 4-P 5-kinase (1-16:1, 2-18:1), nucleus (No1), encoded by MSS4 [YDR208W].
- H2O [nucleus] + 1-phosphatidyl-1D-myo-inositol 4,5-bisphosphate (1-16:1, 2-18:1) [nucleus] + 3.2023e-07 prot_P32383 [cytoplasm] -> 1D-myo-inositol 1,4,5-trisphosphate [nucleus] + 6 H+ [nucleus] + diglyceride (1-16:1, 2-18:1) [nucleus]. PI 4,5-P2 phospholipase C (1-16:1, 2-18:1), nucleus (No1), encoded by PLC1 [YPL268W].
- ATP [nucleus] + H+ [nucleus] + 1-phosphatidyl-1D-myo-inositol (1-18:0, 2-18:1) [nucleus] + 0.00010028 prot_P39104 [cytoplasm] -> ADP [nucleus] + 1-phosphatidyl-1D-myo-inositol 4-phosphate (1-18:0, 2-18:1) [nucleus]. phosphatidylinositol 4-kinase (1-18:0, 2-18:1), nucleus (No1), encoded by PIK1 [YNL267W].
- ATP [nucleus] + H+ [nucleus] + 1-phosphatidyl-1D-myo-inositol 4-phosphate (1-18:0, 2-18:1) [nucleus] + 0.00015525 prot_P38994 [cytoplasm] -> ADP [nucleus] + 1-phosphatidyl-1D-myo-inositol 4,5-bisphosphate (1-18:0, 2-18:1) [nucleus]. PI 4-P 5-kinase (1-18:0, 2-18:1), nucleus (No1), encoded by MSS4 [YDR208W].
- H2O [nucleus] + 1-phosphatidyl-1D-myo-inositol 4,5-bisphosphate (1-18:0, 2-18:1) [nucleus] + 3.2023e-07 prot_P32383 [cytoplasm] -> 1D-myo-inositol 1,4,5-trisphosphate [nucleus] + 6 H+ [nucleus] + diglyceride (1-18:0, 2-18:1) [nucleus]. PI 4,5-P2 phospholipase C (1-18:0, 2-18:1), nucleus (No1), encoded by PLC1 [YPL268W].
- ATP [nucleus] + H+ [nucleus] + 1-phosphatidyl-1D-myo-inositol (1-18:1, 2-18:1) [nucleus] + 0.00010028 prot_P39104 [cytoplasm] -> ADP [nucleus] + 1-phosphatidyl-1D-myo-inositol 4-phosphate (1-18:1, 2-18:1) [nucleus]. phosphatidylinositol 4-kinase (1-18:1, 2-18:1), nucleus (No1), encoded by PIK1 [YNL267W].
- ATP [nucleus] + H+ [nucleus] + 1-phosphatidyl-1D-myo-inositol 4-phosphate (1-18:1, 2-18:1) [nucleus] + 0.00015525 prot_P38994 [cytoplasm] -> ADP [nucleus] + 1-phosphatidyl-1D-myo-inositol 4,5-bisphosphate (1-18:1, 2-18:1) [nucleus]. PI 4-P 5-kinase (1-18:1, 2-18:1), nucleus (No1), encoded by MSS4 [YDR208W].
- H2O [nucleus] + 1-phosphatidyl-1D-myo-inositol 4,5-bisphosphate (1-18:1, 2-18:1) [nucleus] + 3.2023e-07 prot_P32383 [cytoplasm] -> 1D-myo-inositol 1,4,5-trisphosphate [nucleus] + 6 H+ [nucleus] + diglyceride (1-18:1, 2-18:1) [nucleus]. PI 4,5-P2 phospholipase C (1-18:1, 2-18:1), nucleus (No1), encoded by PLC1 [YPL268W].
- H+ [vacuolar membrane] + 1-phosphatidyl-1D-myo-inositol (1-16:0, 2-16:1) [vacuolar membrane] + ATP [vacuolar membrane] + 1.7361 prot_P22219 [cytoplasm] + 1.7361 prot_P22543 [cytoplasm] -> ADP [vacuolar membrane] + 1-phosphatidyl-1D-myo-inositol 3-phosphate (1-16:0, 2-16:1) [vacuolar membrane]. phosphatidylinositol 3-kinase (1-16:0, 2-16:1), vacuolar membrane (No1), encoded by VPS15 [YBR097W] and VPS34 [YLR240W].
- H+ [vacuolar membrane] + ATP [vacuolar membrane] + 1-phosphatidyl-1D-myo-inositol 3-phosphate (1-16:0, 2-16:1) [vacuolar membrane] + 4.9781e-06 prot_P34756 [cytoplasm] -> ADP [vacuolar membrane] + 1-phosphatidyl-1D-myo-inositol 3,5-bisphosphate (1-16:0, 2-16:1) [vacuolar membrane]. PI 3-P 5-kinase (1-16:0, 2-16:1), vacuolar membrane (No1), encoded by FAB1 [YFR019W].
- H+ [vacuolar membrane] + ATP [vacuolar membrane] + 1-phosphatidyl-1D-myo-inositol (1-16:1, 2-16:1) [vacuolar membrane] + 1.7361 prot_P22219 [cytoplasm] + 1.7361 prot_P22543 [cytoplasm] -> ADP [vacuolar membrane] + 1-phosphatidyl-1D-myo-inositol 3-phosphate (1-16:1, 2-16:1) [vacuolar membrane]. phosphatidylinositol 3-kinase (1-16:1, 2-16:1), vacuolar membrane (No1), encoded by VPS15 [YBR097W] and VPS34 [YLR240W].
- H+ [vacuolar membrane] + ATP [vacuolar membrane] + 1-phosphatidyl-1D-myo-inositol 3-phosphate (1-16:1, 2-16:1) [vacuolar membrane] + 4.9781e-06 prot_P34756 [cytoplasm] -> ADP [vacuolar membrane] + 1-phosphatidyl-1D-myo-inositol 3,5-bisphosphate (1-16:1, 2-16:1) [vacuolar membrane]. PI 3-P 5-kinase (1-16:1, 2-16:1), vacuolar membrane (No1), encoded by FAB1 [YFR019W].
- H+ [vacuolar membrane] + ATP [vacuolar membrane] + 1-phosphatidyl-1D-myo-inositol (1-18:0, 2-16:1) [vacuolar membrane] + 1.7361 prot_P22219 [cytoplasm] + 1.7361 prot_P22543 [cytoplasm] -> ADP [vacuolar membrane] + 1-phosphatidyl-1D-myo-inositol 3-phosphate (1-18:0, 2-16:1) [vacuolar membrane]. phosphatidylinositol 3-kinase (1-18:0, 2-16:1), vacuolar membrane (No1), encoded by VPS15 [YBR097W] and VPS34 [YLR240W].
- H+ [vacuolar membrane] + ATP [vacuolar membrane] + 1-phosphatidyl-1D-myo-inositol 3-phosphate (1-18:0, 2-16:1) [vacuolar membrane] + 4.9781e-06 prot_P34756 [cytoplasm] -> ADP [vacuolar membrane] + 1-phosphatidyl-1D-myo-inositol 3,5-bisphosphate (1-18:0, 2-16:1) [vacuolar membrane]. PI 3-P 5-kinase (1-18:0, 2-16:1), vacuolar membrane (No1), encoded by FAB1 [YFR019W].
- H+ [vacuolar membrane] + ATP [vacuolar membrane] + 1-phosphatidyl-1D-myo-inositol (1-18:1, 2-16:1) [vacuolar membrane] + 1.7361 prot_P22219 [cytoplasm] + 1.7361 prot_P22543 [cytoplasm] -> ADP [vacuolar membrane] + 1-phosphatidyl-1D-myo-inositol 3-phosphate (1-18:1, 2-16:1) [vacuolar membrane]. phosphatidylinositol 3-kinase (1-18:1, 2-16:1), vacuolar membrane (No1), encoded by VPS15 [YBR097W] and VPS34 [YLR240W].
- H+ [vacuolar membrane] + ATP [vacuolar membrane] + 1-phosphatidyl-1D-myo-inositol 3-phosphate (1-18:1, 2-16:1) [vacuolar membrane] + 4.9781e-06 prot_P34756 [cytoplasm] -> ADP [vacuolar membrane] + 1-phosphatidyl-1D-myo-inositol 3,5-bisphosphate (1-18:1, 2-16:1) [vacuolar membrane]. PI 3-P 5-kinase (1-18:1, 2-16:1), vacuolar membrane (No1), encoded by FAB1 [YFR019W].
- H+ [vacuolar membrane] + ATP [vacuolar membrane] + 1-phosphatidyl-1D-myo-inositol (1-16:0, 2-18:1) [vacuolar membrane] + 1.7361 prot_P22219 [cytoplasm] + 1.7361 prot_P22543 [cytoplasm] -> ADP [vacuolar membrane] + 1-phosphatidyl-1D-myo-inositol 3-phosphate (1-16:0, 2-18:1) [vacuolar membrane]. phosphatidylinositol 3-kinase (1-16:0, 2-18:1), vacuolar membrane (No1), encoded by VPS15 [YBR097W] and VPS34 [YLR240W].
- H+ [vacuolar membrane] + ATP [vacuolar membrane] + 1-phosphatidyl-1D-myo-inositol 3-phosphate (1-16:0, 2-18:1) [vacuolar membrane] + 4.9781e-06 prot_P34756 [cytoplasm] -> ADP [vacuolar membrane] + 1-phosphatidyl-1D-myo-inositol 3,5-bisphosphate (1-16:0, 2-18:1) [vacuolar membrane]. PI 3-P 5-kinase (1-16:0, 2-18:1), vacuolar membrane (No1), encoded by FAB1 [YFR019W].
- H+ [vacuolar membrane] + ATP [vacuolar membrane] + 1-phosphatidyl-1D-myo-inositol (1-16:1, 2-18:1) [vacuolar membrane] + 1.7361 prot_P22219 [cytoplasm] + 1.7361 prot_P22543 [cytoplasm] -> ADP [vacuolar membrane] + 1-phosphatidyl-1D-myo-inositol 3-phosphate (1-16:1, 2-18:1) [vacuolar membrane]. phosphatidylinositol 3-kinase (1-16:1, 2-18:1), vacuolar membrane (No1), encoded by VPS15 [YBR097W] and VPS34 [YLR240W].
- H+ [vacuolar membrane] + ATP [vacuolar membrane] + 1-phosphatidyl-1D-myo-inositol 3-phosphate (1-16:1, 2-18:1) [vacuolar membrane] + 4.9781e-06 prot_P34756 [cytoplasm] -> ADP [vacuolar membrane] + 1-phosphatidyl-1D-myo-inositol 3,5-bisphosphate (1-16:1, 2-18:1) [vacuolar membrane]. PI 3-P 5-kinase (1-16:1, 2-18:1), vacuolar membrane (No1), encoded by FAB1 [YFR019W].
- H+ [vacuolar membrane] + ATP [vacuolar membrane] + 1-phosphatidyl-1D-myo-inositol (1-18:0, 2-18:1) [vacuolar membrane] + 1.7361 prot_P22219 [cytoplasm] + 1.7361 prot_P22543 [cytoplasm] -> ADP [vacuolar membrane] + 1-phosphatidyl-1D-myo-inositol 3-phosphate (1-18:0, 2-18:1) [vacuolar membrane]. phosphatidylinositol 3-kinase (1-18:0, 2-18:1), vacuolar membrane (No1), encoded by VPS15 [YBR097W] and VPS34 [YLR240W].
- H+ [vacuolar membrane] + ATP [vacuolar membrane] + 1-phosphatidyl-1D-myo-inositol 3-phosphate (1-18:0, 2-18:1) [vacuolar membrane] + 4.9781e-06 prot_P34756 [cytoplasm] -> ADP [vacuolar membrane] + 1-phosphatidyl-1D-myo-inositol 3,5-bisphosphate (1-18:0, 2-18:1) [vacuolar membrane]. PI 3-P 5-kinase (1-18:0, 2-18:1), vacuolar membrane (No1), encoded by FAB1 [YFR019W].
- H+ [vacuolar membrane] + ATP [vacuolar membrane] + 1-phosphatidyl-1D-myo-inositol (1-18:1, 2-18:1) [vacuolar membrane] + 1.7361 prot_P22219 [cytoplasm] + 1.7361 prot_P22543 [cytoplasm] -> ADP [vacuolar membrane] + 1-phosphatidyl-1D-myo-inositol 3-phosphate (1-18:1, 2-18:1) [vacuolar membrane]. phosphatidylinositol 3-kinase (1-18:1, 2-18:1), vacuolar membrane (No1), encoded by VPS15 [YBR097W] and VPS34 [YLR240W].
- H+ [vacuolar membrane] + ATP [vacuolar membrane] + 1-phosphatidyl-1D-myo-inositol 3-phosphate (1-18:1, 2-18:1) [vacuolar membrane] + 4.9781e-06 prot_P34756 [cytoplasm] -> ADP [vacuolar membrane] + 1-phosphatidyl-1D-myo-inositol 3,5-bisphosphate (1-18:1, 2-18:1) [vacuolar membrane]. PI 3-P 5-kinase (1-18:1, 2-18:1), vacuolar membrane (No1), encoded by FAB1 [YFR019W].
- H2O + 1-phosphatidyl-1D-myo-inositol 4,5-bisphosphate (1-16:0, 2-16:1) + 3.2023e-07 prot_P32383 -> 6 H+ + diglyceride (1-16:0, 2-16:1) + 1D-myo-inositol 1,4,5-trisphosphate in the cytoplasm. PI 4,5-P2 phospholipase C (1-16:0, 2-16:1), cytoplasm (No1), encoded by PLC1 [YPL268W].
- H2O + 1-phosphatidyl-1D-myo-inositol 4,5-bisphosphate (1-16:1, 2-16:1) + 3.2023e-07 prot_P32383 -> 6 H+ + 1D-myo-inositol 1,4,5-trisphosphate + diglyceride (1-16:1, 2-16:1) in the cytoplasm. PI 4,5-P2 phospholipase C (1-16:1, 2-16:1), cytoplasm (No1), encoded by PLC1 [YPL268W].
- H2O + 1-phosphatidyl-1D-myo-inositol 4,5-bisphosphate (1-18:0, 2-16:1) + 3.2023e-07 prot_P32383 -> 6 H+ + 1D-myo-inositol 1,4,5-trisphosphate + diglyceride (1-18:0, 2-16:1) in the cytoplasm. PI 4,5-P2 phospholipase C (1-18:0, 2-16:1), cytoplasm (No1), encoded by PLC1 [YPL268W].
- H2O + 1-phosphatidyl-1D-myo-inositol 4,5-bisphosphate (1-18:1, 2-16:1) + 3.2023e-07 prot_P32383 -> 6 H+ + 1D-myo-inositol 1,4,5-trisphosphate + diglyceride (1-18:1, 2-16:1) in the cytoplasm. PI 4,5-P2 phospholipase C (1-18:1, 2-16:1), cytoplasm (No1), encoded by PLC1 [YPL268W].
- H2O + 1-phosphatidyl-1D-myo-inositol 4,5-bisphosphate (1-16:0, 2-18:1) + 3.2023e-07 prot_P32383 -> 6 H+ + 1D-myo-inositol 1,4,5-trisphosphate + diglyceride (1-16:0, 2-18:1) in the cytoplasm. PI 4,5-P2 phospholipase C (1-16:0, 2-18:1), cytoplasm (No1), encoded by PLC1 [YPL268W].
- H2O + 1-phosphatidyl-1D-myo-inositol 4,5-bisphosphate (1-16:1, 2-18:1) + 3.2023e-07 prot_P32383 -> 6 H+ + 1D-myo-inositol 1,4,5-trisphosphate + diglyceride (1-16:1, 2-18:1) in the cytoplasm. PI 4,5-P2 phospholipase C (1-16:1, 2-18:1), cytoplasm (No1), encoded by PLC1 [YPL268W].
- H2O + 1-phosphatidyl-1D-myo-inositol 4,5-bisphosphate (1-18:0, 2-18:1) + 3.2023e-07 prot_P32383 -> 6 H+ + 1D-myo-inositol 1,4,5-trisphosphate + diglyceride (1-18:0, 2-18:1) in the cytoplasm. PI 4,5-P2 phospholipase C (1-18:0, 2-18:1), cytoplasm (No1), encoded by PLC1 [YPL268W].
- H2O + 1-phosphatidyl-1D-myo-inositol 4,5-bisphosphate (1-18:1, 2-18:1) + 3.2023e-07 prot_P32383 -> 6 H+ + 1D-myo-inositol 1,4,5-trisphosphate + diglyceride (1-18:1, 2-18:1) in the cytoplasm. PI 4,5-P2 phospholipase C (1-18:1, 2-18:1), cytoplasm (No1), encoded by PLC1 [YPL268W].
- H2O [endoplasmic reticulum membrane] + 1-phosphatidyl-1D-myo-inositol 3-phosphate (1-16:0, 2-16:1) [endoplasmic reticulum membrane] + 3.3347e-07 prot_P32368 [cytoplasm] -> 2 H+ [endoplasmic reticulum membrane] + phosphate [endoplasmic reticulum membrane] + 1-phosphatidyl-1D-myo-inositol (1-16:0, 2-16:1) [endoplasmic reticulum membrane]. PI 3-P phosphatase (1-16:0, 2-16:1), ER membrane (No1), encoded by SAC1 [YKL212W].
- H2O [endoplasmic reticulum membrane] + 1-phosphatidyl-1D-myo-inositol 3-phosphate (1-16:1, 2-16:1) [endoplasmic reticulum membrane] + 3.3347e-07 prot_P32368 [cytoplasm] -> 2 H+ [endoplasmic reticulum membrane] + phosphate [endoplasmic reticulum membrane] + 1-phosphatidyl-1D-myo-inositol (1-16:1, 2-16:1) [endoplasmic reticulum membrane]. PI 3-P phosphatase (1-16:1, 2-16:1), ER membrane (No1), encoded by SAC1 [YKL212W].
- H2O [endoplasmic reticulum membrane] + 1-phosphatidyl-1D-myo-inositol 3-phosphate (1-18:0, 2-16:1) [endoplasmic reticulum membrane] + 3.3347e-07 prot_P32368 [cytoplasm] -> 2 H+ [endoplasmic reticulum membrane] + phosphate [endoplasmic reticulum membrane] + 1-phosphatidyl-1D-myo-inositol (1-18:0, 2-16:1) [endoplasmic reticulum membrane]. PI 3-P phosphatase (1-18:0, 2-16:1), ER membrane (No1), encoded by SAC1 [YKL212W].
- H2O [endoplasmic reticulum membrane] + 1-phosphatidyl-1D-myo-inositol 3-phosphate (1-18:1, 2-16:1) [endoplasmic reticulum membrane] + 3.3347e-07 prot_P32368 [cytoplasm] -> 2 H+ [endoplasmic reticulum membrane] + phosphate [endoplasmic reticulum membrane] + 1-phosphatidyl-1D-myo-inositol (1-18:1, 2-16:1) [endoplasmic reticulum membrane]. PI 3-P phosphatase (1-18:1, 2-16:1), ER membrane (No1), encoded by SAC1 [YKL212W].
- H2O [endoplasmic reticulum membrane] + 1-phosphatidyl-1D-myo-inositol 3-phosphate (1-16:0, 2-18:1) [endoplasmic reticulum membrane] + 3.3347e-07 prot_P32368 [cytoplasm] -> 2 H+ [endoplasmic reticulum membrane] + phosphate [endoplasmic reticulum membrane] + 1-phosphatidyl-1D-myo-inositol (1-16:0, 2-18:1) [endoplasmic reticulum membrane]. PI 3-P phosphatase (1-16:0, 2-18:1), ER membrane (No1), encoded by SAC1 [YKL212W].
- H2O [endoplasmic reticulum membrane] + 1-phosphatidyl-1D-myo-inositol 3-phosphate (1-16:1, 2-18:1) [endoplasmic reticulum membrane] + 3.3347e-07 prot_P32368 [cytoplasm] -> 2 H+ [endoplasmic reticulum membrane] + phosphate [endoplasmic reticulum membrane] + 1-phosphatidyl-1D-myo-inositol (1-16:1, 2-18:1) [endoplasmic reticulum membrane]. PI 3-P phosphatase (1-16:1, 2-18:1), ER membrane (No1), encoded by SAC1 [YKL212W].
- H2O [endoplasmic reticulum membrane] + 1-phosphatidyl-1D-myo-inositol 3-phosphate (1-18:0, 2-18:1) [endoplasmic reticulum membrane] + 3.3347e-07 prot_P32368 [cytoplasm] -> 2 H+ [endoplasmic reticulum membrane] + phosphate [endoplasmic reticulum membrane] + 1-phosphatidyl-1D-myo-inositol (1-18:0, 2-18:1) [endoplasmic reticulum membrane]. PI 3-P phosphatase (1-18:0, 2-18:1), ER membrane (No1), encoded by SAC1 [YKL212W].
- H2O [endoplasmic reticulum membrane] + 1-phosphatidyl-1D-myo-inositol 3-phosphate (1-18:1, 2-18:1) [endoplasmic reticulum membrane] + 3.3347e-07 prot_P32368 [cytoplasm] -> 2 H+ [endoplasmic reticulum membrane] + phosphate [endoplasmic reticulum membrane] + 1-phosphatidyl-1D-myo-inositol (1-18:1, 2-18:1) [endoplasmic reticulum membrane]. PI 3-P phosphatase (1-18:1, 2-18:1), ER membrane (No1), encoded by SAC1 [YKL212W].
- H2O [Golgi membrane] + 1-phosphatidyl-1D-myo-inositol 3-phosphate (1-16:0, 2-16:1) [Golgi membrane] + 3.3347e-07 prot_P32368 [cytoplasm] -> phosphate [Golgi membrane] + 2 H+ [Golgi membrane] + 1-phosphatidyl-1D-myo-inositol (1-16:0, 2-16:1) [Golgi membrane]. PI 3-P phosphatase (1-16:0, 2-16:1), Golgi membrane (No1), encoded by SAC1 [YKL212W].
- H+ [Golgi membrane] + 1-phosphatidyl-1D-myo-inositol (1-16:0, 2-16:1) [Golgi membrane] + ATP [Golgi membrane] + 0.00010028 prot_P39104 [cytoplasm] + 0.00010028 prot_Q06389 [cytoplasm] -> ADP [Golgi membrane] + 1-phosphatidyl-1D-myo-inositol 4-phosphate (1-16:0, 2-16:1) [Golgi membrane]. phosphatidylinositol 4-kinase (1-16:0, 2-16:1), Golgi membrane (No1), encoded by FRQ1 [YDR373W] and PIK1 [YNL267W].
- H2O [Golgi membrane] + 1-phosphatidyl-1D-myo-inositol 4-phosphate (1-16:0, 2-16:1) [Golgi membrane] + 3.3347e-07 prot_P32368 [cytoplasm] -> phosphate [Golgi membrane] + 2 H+ [Golgi membrane] + 1-phosphatidyl-1D-myo-inositol (1-16:0, 2-16:1) [Golgi membrane]. PI 4-P phosphatase (1-16:0, 2-16:1), Golgi membrane (No1), encoded by SAC1 [YKL212W].
- H2O [Golgi membrane] + 1-phosphatidyl-1D-myo-inositol 3-phosphate (1-16:1, 2-16:1) [Golgi membrane] + 3.3347e-07 prot_P32368 [cytoplasm] -> phosphate [Golgi membrane] + 2 H+ [Golgi membrane] + 1-phosphatidyl-1D-myo-inositol (1-16:1, 2-16:1) [Golgi membrane]. PI 3-P phosphatase (1-16:1, 2-16:1), Golgi membrane (No1), encoded by SAC1 [YKL212W].
- H+ [Golgi membrane] + ATP [Golgi membrane] + 1-phosphatidyl-1D-myo-inositol (1-16:1, 2-16:1) [Golgi membrane] + 0.00010028 prot_P39104 [cytoplasm] + 0.00010028 prot_Q06389 [cytoplasm] -> ADP [Golgi membrane] + 1-phosphatidyl-1D-myo-inositol 4-phosphate (1-16:1, 2-16:1) [Golgi membrane]. phosphatidylinositol 4-kinase (1-16:1, 2-16:1), Golgi membrane (No1), encoded by FRQ1 [YDR373W] and PIK1 [YNL267W].
- H2O [Golgi membrane] + 1-phosphatidyl-1D-myo-inositol 4-phosphate (1-16:1, 2-16:1) [Golgi membrane] + 3.3347e-07 prot_P32368 [cytoplasm] -> phosphate [Golgi membrane] + 2 H+ [Golgi membrane] + 1-phosphatidyl-1D-myo-inositol (1-16:1, 2-16:1) [Golgi membrane]. PI 4-P phosphatase (1-16:1, 2-16:1), Golgi membrane (No1), encoded by SAC1 [YKL212W].
- H2O [Golgi membrane] + 1-phosphatidyl-1D-myo-inositol 3-phosphate (1-18:0, 2-16:1) [Golgi membrane] + 3.3347e-07 prot_P32368 [cytoplasm] -> phosphate [Golgi membrane] + 2 H+ [Golgi membrane] + 1-phosphatidyl-1D-myo-inositol (1-18:0, 2-16:1) [Golgi membrane]. PI 3-P phosphatase (1-18:0, 2-16:1), Golgi membrane (No1), encoded by SAC1 [YKL212W].
- H+ [Golgi membrane] + ATP [Golgi membrane] + 1-phosphatidyl-1D-myo-inositol (1-18:0, 2-16:1) [Golgi membrane] + 0.00010028 prot_P39104 [cytoplasm] + 0.00010028 prot_Q06389 [cytoplasm] -> ADP [Golgi membrane] + 1-phosphatidyl-1D-myo-inositol 4-phosphate (1-18:0, 2-16:1) [Golgi membrane]. phosphatidylinositol 4-kinase (1-18:0, 2-16:1), Golgi membrane (No1), encoded by FRQ1 [YDR373W] and PIK1 [YNL267W].
- H2O [Golgi membrane] + 1-phosphatidyl-1D-myo-inositol 4-phosphate (1-18:0, 2-16:1) [Golgi membrane] + 3.3347e-07 prot_P32368 [cytoplasm] -> phosphate [Golgi membrane] + 2 H+ [Golgi membrane] + 1-phosphatidyl-1D-myo-inositol (1-18:0, 2-16:1) [Golgi membrane]. PI 4-P phosphatase (1-18:0, 2-16:1), Golgi membrane (No1), encoded by SAC1 [YKL212W].
- H2O [Golgi membrane] + 1-phosphatidyl-1D-myo-inositol 3-phosphate (1-18:1, 2-16:1) [Golgi membrane] + 3.3347e-07 prot_P32368 [cytoplasm] -> phosphate [Golgi membrane] + 2 H+ [Golgi membrane] + 1-phosphatidyl-1D-myo-inositol (1-18:1, 2-16:1) [Golgi membrane]. PI 3-P phosphatase (1-18:1, 2-16:1), Golgi membrane (No1), encoded by SAC1 [YKL212W].